Target: Armc1
Organism: Mus musculus (translated from human by orthology)
Evidence: text mining, prediction, high-throughput screens or automatic expansion of pathway diagrams; not curated as such by hand
Identifier: Q9D7A8
Protein name: Armadillo repeat-containing protein 1

Text-mined or predicted regulation:
1. Transcription factors without a cited paper, each regulates transcription of Armc1: Cebpa, E2f4, Ets1, Fos, Hnf4a, Stat1, Tfap2c [PAZAR, DoRothEA confidence D]